One subsystem of AGORA2 Collinsella aerofaciens ERR2230078, a genome-scale metabolic model of Collinsella aerofaciens ERR2230078, version 2.01: 9 reactions and 11 genes.

1. 6-phospho-beta-galactosidase, EC 3.2.1.85
   H2O + Lactose 6-phosphate <-> 6-Phospho-D-galactose + D-glucose  (cytosol)

2. 6-phospho-beta-galactosidase, EC 3.2.1.85
   H2O + Lactose 6-phosphate <-> 6-Phospho-D-galactose + beta D-glucose  (cytosol)
   Genes: ERR2230078.contigs.RAST.CDS.1842 or ERR2230078.contigs.RAST.CDS.1840 or ERR2230078.contigs.RAST.CDS.1846

3. galactose-6-phosphate isomerase, EC 5.3.1.26
   6-Phospho-D-galactose <-> D-Tagatose 6-phosphate  (cytosol)
   Genes: ERR2230078.contigs.RAST.CDS.1835 or ERR2230078.contigs.RAST.CDS.1834

4. Galactokinase, EC 2.7.1.6
   ATP + D-Galactose -> ADP + D-galactopyranose 1-phosphate + H+  (cytosol)
   Genes: ERR2230078.contigs.RAST.CDS.1830

5. Galactose-1-Phosphate Uridylyltransferase, EC 2.7.7.10, 2.7.7.64
   D-galactopyranose 1-phosphate + H+ + UTP <-> Diphosphate + UDP-D-galactose(2-)  (cytosol)
   Genes: ERR2230078.contigs.RAST.CDS.1831 or ERR2230078.contigs.RAST.CDS.1021

6. UDPglucose 4-Epimerase, EC 5.1.3.2
   UDPglucose <-> UDP-D-galactose(2-)  (cytosol)
   Genes: ERR2230078.contigs.RAST.CDS.211

7. UDPglucose-Hexose-1-Phosphate Uridylyltransferase, EC 2.7.7.12
   D-galactopyranose 1-phosphate + UDPglucose <-> D-Glucose 1-phosphate + UDP-D-galactose(2-)  (cytosol)

8. UTP-Glucose-1-Phosphate Uridylyltransferase, EC 2.7.7.9
   D-Glucose 1-phosphate + H+ + UTP <-> Diphosphate + UDPglucose  (cytosol)
   Genes: ERR2230078.contigs.RAST.CDS.1612

9. Tagatose-bisphosphate aldolase, EC 4.1.2.40
   D-Tagatose 1,6-biphosphate <-> Dihydroxyacetone phosphate + Glyceraldehyde 3-phosphate  (cytosol)
   Genes: ERR2230078.contigs.RAST.CDS.1825

Subsystem: Galactose metabolism